MapMan bin: Phytohormone action > jasmonic acid > perception and signal transduction > receptor complex > component COI
Species: Marchantia polymorpha
Database: MapMan bin assignment (MapMan store resource 538)
Identifier: 11.7.2.1.1
Parent bin: Phytohormone action > jasmonic acid > perception and signal transduction > receptor complex

Genes assigned to this bin (1):
- mapoly0025s0025
